Organism: Daucus carota
Source: MapMan bin assignment (PLAZA 5.0)

Genes assigned to this bin (2):
- DCAR_002960
- DCAR_016789

MapMan bin: Protein modification > phosphorylation > bifunctional protein kinase and mRNA endoribonuclease (IRE)
Identifier: 18.4.12
Parent bin: Protein modification > phosphorylation
